Fatty acid beta-oxidation in Gossypium laxum

Class: Lipid metabolism. Proteins placed by automatic annotation (unreviewed entries).

Member: enoyl-CoA hydratase (EC 4.2.1.17); 3-hydroxybutyryl-CoA epimerase (EC 5.1.2.3); Delta(3)-Delta(2)-enoyl-CoA isomerase (EC 5.3.3.8). Genes: Golax_011834 (A0A7J8ZLR7), Golax_003315 (A0A7J9AF12)
  a (3S)-3-hydroxyacyl-CoA = a (2E)-enoyl-CoA + H2O [RHEA:16105]
  a 4-saturated-(3S)-3-hydroxyacyl-CoA = a (3E)-enoyl-CoA + H2O [RHEA:20724]
  (3S)-3-hydroxybutanoyl-CoA = (3R)-3-hydroxybutanoyl-CoA [RHEA:21760]
  a (3E)-enoyl-CoA = a 4-saturated (2E)-enoyl-CoA [RHEA:45228]
  a (3Z)-enoyl-CoA = a 4-saturated (2E)-enoyl-CoA [RHEA:45900]
Other members. Genes: Golax_001221 (A0A7J9AW67)
